EMBL GEMs Acidipropionibacterium thoenii DSM 20276: Inorganic Ion Transport and Metabolism
Organism: Acidipropionibacterium thoenii DSM 20276
34 reactions and 17 genes.
The model file names no subsystems; reactions are grouped by the subsystem or pathway that their identifiers have in BiGG, VMH, KEGG or MetaCyc, so a group may be only a fragment of its pathway.

reaction | equation | compartment | EC | gene rule | PMID
Calcium / sodium antiporter (1:1) | Calcium [cytosol] + Sodium [periplasm] <-> Sodium [cytosol] + Calcium [periplasm] | several | - | WP_027587013.1 | -
Chloride transport out via proton antiport (2:1) (periplasm) | H+ [cytosol] + 2 Chloride [periplasm] -> 2 Chloride [cytosol] + H+ [periplasm] | several | - | WP_051232099.1 | -
Copper (Cu+2) ABC transporter (periplasm) | ATP [cytosol] + Cu2+ [cytosol] + H2O [cytosol] -> ADP [cytosol] + H+ [cytosol] + Phosphate [cytosol] + Cu2+ [periplasm] | several | 3.6.3.4 | WP_071162136.1 or WP_084648449.1 | -
Iron (II) transport via ABC system (periplasm) | ATP [cytosol] + H2O [cytosol] + Fe2+ [periplasm] -> ADP [cytosol] + Fe2+ [cytosol] + H+ [cytosol] + Phosphate [cytosol] | several | - | WP_027588044.1 or WP_051232872.1 | -
Ferroxidase | 4 Fe2+ + 4 H+ + O2 -> 4 Fe3+ + 2 H2O | periplasm | 1.16.3.1 | - | -
Hydrogen sulfide oxidation | Hydrogen sulfide + 2 O2 -> 2 H+ + Sulfate | cytosol | - | - | -
Mercury (Hg+2) ABC transporter (periplasm) | ATP [cytosol] + H2O [cytosol] + Hg2+ [cytosol] -> ADP [cytosol] + H+ [cytosol] + Phosphate [cytosol] + Hg2+ [periplasm] | several | - | WP_071162136.1 | -
Magnesium (Mg+2) transport in/out via proton antiport (periplasm) | 2 H+ [cytosol] + Magnesium [periplasm] <-> Magnesium [cytosol] + 2 H+ [periplasm] | several | - | - | -
Magnesium (Mg+2) ABC transporter (ubtake, periplasm) | ATP [cytosol] + H2O [cytosol] + Magnesium [periplasm] -> ADP [cytosol] + H+ [cytosol] + Magnesium [cytosol] + Phosphate [cytosol] | several | 3.6.3.2 | WP_027587232.1 | -
Nitrious oxide transport (diffusion) | Nitrous oxide [periplasm] <-> Nitrous oxide [cytosol] | several | - | none (spontaneous) | -
Sodium proton antiporter (H:NA is 2) (periplasm) | Sodium [cytosol] + 2 H+ [periplasm] -> 2 H+ [cytosol] + Sodium [periplasm] | several | - | WP_027587659.1 | -
Sodium transport out via proton antiport (cytoplasm to periplasm) | Sodium [cytosol] + H+ [periplasm] -> H+ [cytosol] + Sodium [periplasm] | several | - | WP_036925606.1 or WP_051232459.1 | -
Ammonia reversible transport (periplasm) | Ammonium [periplasm] <-> Ammonium [cytosol] | several | - | none (spontaneous) | -
NO transport (diffusion) | Nitric oxide [periplasm] <-> Nitric oxide [cytosol] | several | - | none (spontaneous) | -
O2 transport via diffusion (periplasm) | O2 [periplasm] <-> O2 [cytosol] | several | - | none (spontaneous) | -
Salmochelin S4 Fe III transport via ABC system periplasm | ATP [cytosol] + H2O [cytosol] + Salmochelin-S4-Fe-III [periplasm] -> ADP [cytosol] + H+ [cytosol] + Phosphate [cytosol] + Salmochelin-S4-Fe-III [cytosol] | several | - | - | -
Salmochelin S4 Fe III reduction Fe III unloading | Reduced FMN + 2 Salmochelin-S4-Fe-III -> 2 Fe2+ + FMN + 2 H+ + 2 Salmochelin-S4 | cytosol | - | - | -
Salmochelin S4 transport secretion periplasm | H+ [periplasm] + Salmochelin-S4 [periplasm] -> H+ [cytosol] + Salmochelin-S4 [extracellular space] | several | - | - | -
Cadmium (Cd+2) ABC transporter (periplasm) | ATP [cytosol] + Cadmium [cytosol] + H2O [cytosol] -> ADP [cytosol] + H+ [cytosol] + Phosphate [cytosol] + Cadmium [periplasm] | several | 3.6.3.46 | WP_071162136.1 | -
Cadmium (+2) transport in via permease (no H+) | Cadmium [periplasm] -> Cadmium [cytosol] | several | - | - | -
Cadmium (Cd+2) transport out via proton antiport (periplasm) | Cadmium [cytosol] + H+ [periplasm] -> H+ [cytosol] + Cadmium [periplasm] | several | - | WP_084648295.1 | -
Cobalt (Co+2) ABC transporter (periplasm) | ATP [cytosol] + Co2+ [cytosol] + H2O [cytosol] -> ADP [cytosol] + H+ [cytosol] + Phosphate [cytosol] + Co2+ [periplasm] | several | - | WP_027587536.1 or WP_071162136.1 | -
Cobalt II transport via ABC system periplasm I | ATP [cytosol] + H2O [cytosol] + Co2+ [periplasm] -> ADP [cytosol] + Co2+ [cytosol] + H+ [cytosol] + Phosphate [cytosol] | several | - | - | -
Cobalt (Co+2) transport out via proton antiport (periplasm) | Co2+ [cytosol] + H+ [periplasm] -> H+ [cytosol] + Co2+ [periplasm] | several | - | WP_084648295.1 | -
Potassium transport in via proton symport (periplasm) | H+ [periplasm] + Potassium [periplasm] -> H+ [cytosol] + Potassium [cytosol] | several | - | WP_051232305.1 | -
Potassium transport out via proton antiport (periplasm) | Potassium [cytosol] + H+ [periplasm] -> H+ [cytosol] + Potassium [periplasm] | several | - | WP_027586884.1 or WP_036925606.1 | -
Manganese (Mn+2) transport out via proton antiport (periplasm) | Mn2+ [cytosol] + H+ [periplasm] -> H+ [cytosol] + Mn2+ [periplasm] | several | - | WP_084648295.1 | -
Manganese Mn2 transport via ABC system periplasm | ATP [cytosol] + H2O [cytosol] + Mn2+ [periplasm] -> ADP [cytosol] + H+ [cytosol] + Mn2+ [cytosol] + Phosphate [cytosol] | several | 3.6.3.35 | WP_027588096.1 and WP_027588240.1 and WP_084648523.1 | -
Nickle (Ni+2) ABC transporter (periplasm) | ATP [cytosol] + H2O [cytosol] + Nickel [cytosol] -> ADP [cytosol] + H+ [cytosol] + Phosphate [cytosol] + Nickel [periplasm] | several | 3.6.3.24 | WP_071162136.1 | -
Nickel (+2) transport in via permease (no H+) | Nickel [periplasm] -> Nickel [cytosol] | several | - | - | -
Nickle (Ni+2) transport out via proton antiport (periplasm) | Nickel [cytosol] + H+ [periplasm] -> H+ [cytosol] + Nickel [periplasm] | several | - | WP_084648295.1 | -
Zinc (Zn+2) ABC transporter, efflux (periplasm) | ATP [cytosol] + H2O [cytosol] + Zinc [cytosol] -> ADP [cytosol] + H+ [cytosol] + Phosphate [cytosol] + Zinc [periplasm] | several | 3.6.3.5 | WP_071162136.1 | -
Zinc (Zn+2) transport via ABC system (periplasm) | ATP [cytosol] + H2O [cytosol] + Zinc [periplasm] -> ADP [cytosol] + H+ [cytosol] + Phosphate [cytosol] + Zinc [cytosol] | several | 3.6.3.5 | WP_027588096.1 and WP_027588240.1 and WP_084648523.1 | -
Zinc (Zn+2) transport out via proton antiport (periplasm) | Zinc [cytosol] + H+ [periplasm] -> H+ [cytosol] + Zinc [periplasm] | several | - | WP_084648295.1 | -

Genes: WP_027587013.1, WP_071162136.1, WP_084648295.1, WP_051232099.1, WP_027587536.1, WP_084648449.1, WP_027588044.1, WP_051232872.1, WP_051232305.1, WP_027586884.1, WP_036925606.1, WP_027587232.1, WP_027588096.1, WP_027588240.1, WP_084648523.1, WP_027587659.1, WP_051232459.1